A KEGG organism pathway
Organism: Brevundimonas sp. AJA228-03 (Prokaryotes > Bacteria > Alphaproteobacteria > Brevundimonas)
Projected from a reference pathway through KEGG orthologs, so not all of it need apply to this organism.

Reaction sequence 1
(1) D-Glucuronate <=> D-Fructuronate (R01482, EC 5.3.1.12). Catalysed by glucuronate isomerase: uxaC (HZ989_07665).
(2) D-Fructuronate <=> D-Mannonate. D-Mannonate + NAD+ <=> D-Fructuronate + NADH + H+ (R02454, EC 1.1.1.57). Catalysed by fructuronate reductase: HZ989_07670.
(3) D-Mannonate <=> 2-Dehydro-3-deoxy-D-gluconate. D-Mannonate <=> 2-Dehydro-3-deoxy-D-gluconate + H2O (R05606, EC 4.2.1.8). Catalysed by mannonate dehydratase: HZ989_05400.
(4) 2-Dehydro-3-deoxy-D-gluconate <=> 2-Dehydro-3-deoxy-6-phospho-D-gluconate. ATP + 2-Dehydro-3-deoxy-D-gluconate <=> ADP + 2-Dehydro-3-deoxy-6-phospho-D-gluconate (R01541, EC 2.7.1.45). Catalysed by 2-dehydro-3-deoxygluconokinase: HZ989_00115.
(5) 2-Dehydro-3-deoxy-6-phospho-D-gluconate <=> Pyruvate + D-Glyceraldehyde 3-phosphate. 2-Dehydro-3-deoxy-6-phospho-D-gluconate <=> D-Glyceraldehyde 3-phosphate + Pyruvate (R05605, EC 4.1.2.14). Catalysed by 2-dehydro-3-deoxyphosphogluconate aldolase / (4S)-4-hydroxy-2-oxoglutarate aldolase: HZ989_14745.

Further reactions
  UDP-glucose <=> UDP-glucuronate. UDP-glucose + H2O + 2 NAD+ <=> UDP-glucuronate + 2 NADH + 2 H+ (R00286, EC 1.1.1.22). Catalysed by UDPglucose 6-dehydrogenase: HZ989_05080.
  D-Glucose 1-phosphate => UDP-glucose. UTP + D-Glucose 1-phosphate <=> Diphosphate + UDP-glucose (R00289, EC 2.7.7.9). Catalysed by UTP--glucose-1-phosphate uridylyltransferase: HZ989_03145.
  D-Galacturonate <=> D-Tagaturonate (R01983, EC 5.3.1.12). Catalysed by glucuronate isomerase: uxaC.
  D-Xylose => D-Xylonolactone. D-Xylose + NAD+ <=> D-Xylonolactone + NADH + H+ (R01429, EC 1.1.1.175). Catalysed by D-xylose 1-dehydrogenase: HZ989_05180.
  D-Xylonolactone <=> D-Xylonate. D-Xylonolactone + H2O <=> D-Xylonate (R02427, EC 3.1.1.110). Catalysed by xylono-1,5-lactonase: HZ989_05165.
  D-Xylonate <=> 2-Dehydro-3-deoxy-D-xylonate. D-Xylonate <=> 2-Dehydro-3-deoxy-D-xylonate + H2O (R02429, EC 4.2.1.82). Catalysed by xylonate dehydratase: HZ989_05145.
  2,5-Dioxopentanoate => 2-Oxoglutarate. 2,5-Dioxopentanoate + NAD+ + H2O <=> 2-Oxoglutarate + NADH + H+ (R11768, EC 1.2.1.-). Catalysed by alpha-ketoglutaric semialdehyde dehydrogenase: HZ989_05170.
  2-Dehydro-3-deoxy-D-gluconate <=> (4S)-4,6-Dihydroxy-2,5-dioxohexanoate. 2-Dehydro-3-deoxy-D-gluconate + NAD+ <=> (4S)-4,6-Dihydroxy-2,5-dioxohexanoate + NADH + H+ (R01542, EC 1.1.1.127). Catalysed by 2-dehydro-3-deoxy-D-gluconate 5-dehydrogenase: kduD (HZ989_00110).
  D-Ribulose 5-phosphate <=> D-Xylulose 5-phosphate (R01529, EC 5.1.3.1). Catalysed by ribulose-phosphate 3-epimerase: HZ989_02650.

This pathway is Pentose and glucuronate interconversions - Brevundimonas sp. AJA228-03.
KEGG pathway brea00040
Class: Metabolism > Carbohydrate metabolism

Modules complete in this genome
  Glucuronate degradation, glucuronate => pyruvate + glyceraldehyde-3P (M00061)
